pentose phosphate pathway

Organism: Cannabis sativa Purple Kush
Source: Csativa_pkCyc enzyme list, placed on PMN pathways by enzyme name (computationally predicted pathway/genome database)

Reactions in order:
[pentose phosphate pathway (oxidative branch) I]
1. D-glucopyranose 6-phosphate + NADP+ => 6-phospho D-glucono-1,5-lactone + NADPH + H+ (EC 1.1.1.49; GLU6PDEHYDROG-RXN)
   enzyme: NADP+-dependent glucose-6-phosphate dehydrogenase, encoded by PK09268.1, PK28880.1, PK00314.1
2. 6-phospho D-glucono-1,5-lactone + H2O => H+ + D-gluconate 6-phosphate (EC 3.1.1.31; 6PGLUCONOLACT-RXN)
   enzyme: 6-phosphogluconolactonase, encoded by PK23655.1, PK25337.1, PK01096.1
3. D-gluconate 6-phosphate + NADP+ => D-ribulose 5-phosphate + CO2 + NADPH (EC 1.1.1.44; RXN-9952)
   enzyme: 6-phosphogluconate dehydrogenase, decarboxylating, encoded by PK18292.1, PK18308.1, PK11579.1, PK12184.1, PK03256.1, PK09259.1, PK03381.1, PK00257.1, PK23592.1
[pentose phosphate pathway (non-oxidative branch)]
4. D-ribulose 5-phosphate <=> D-xylulose 5-phosphate (EC 5.1.3.1; RIBULP3EPIM-RXN)
   enzyme: ribulose-phosphate 3-epimerase, encoded by PK14877.1, PK19397.1
5. D-ribulose 5-phosphate <=> D-ribose 5-phosphate (EC 5.3.1.6; RIB5PISOM-RXN)
   enzyme: ribose-5-phosphate isomerase, encoded by PK02925.1, PK07536.1, PK10404.1, PK06929.1
6. D-ribose 5-phosphate + D-xylulose 5-phosphate <=> D-sedoheptulose 7-phosphate + D-glyceraldehyde 3-phosphate (EC 2.2.1.1; 1TRANSKETO-RXN)
   enzyme: transketolase, encoded by PK08374.1, PK16829.1, PK27726.1
   follows step 4
7. D-sedoheptulose 7-phosphate + D-glyceraldehyde 3-phosphate <=> β-D-fructofuranose 6-phosphate + D-erythrose 4-phosphate (EC 2.2.1.2; TRANSALDOL-RXN)
   enzyme: transaldolase, encoded by PK06561.1, PK05108.1, PK08374.1, PK11878.1, PK14966.1
8. D-erythrose 4-phosphate + D-xylulose 5-phosphate <=> β-D-fructofuranose 6-phosphate + D-glyceraldehyde 3-phosphate (EC 2.2.1.1; 2TRANSKETO-RXN)
   enzyme: transketolase, encoded by PK08374.1, PK16829.1, PK27726.1

Genes (28): PK09268.1, PK28880.1, PK00314.1, PK23655.1, PK25337.1, PK01096.1, PK18292.1, PK18308.1, PK11579.1, PK12184.1, PK03256.1, PK09259.1, PK03381.1, PK00257.1, PK23592.1, PK14877.1, PK19397.1, PK02925.1, PK07536.1, PK10404.1, PK06929.1, PK08374.1, PK16829.1, PK27726.1, PK06561.1, PK05108.1, PK11878.1, PK14966.1

Identifier: PENTOSE-P-PWY
Synonyms: pentose shunt; hexose monophosphate shunt; phosphogluconate pathway; superpathway of oxidative and non-oxidative branches of pentose phosphate pathway
Pathway class: Pentose Phosphate Pathways
Sub-pathways: pentose phosphate pathway (non-oxidative branch); pentose phosphate pathway (oxidative branch) I
Evidence in the reference record: computational

Summary (from the reference record of this pathway):
General Information: The pentose phosphate pathway is an alternative way of oxidizing glucose. This oxidation is coupled with NADPH synthesis. The pathway has two primary reaction sequences: the pentose phosphate pathway (oxidative branch) I and the pentose phosphate pathway (non-oxidative branch). In the former, β-D-glucose 6-phosphate is oxidized to D-ribulose 5-phosphate; this step is the source of reducing equivalents for biosynthesis reactions in the shape of NADPH. The subsequent non-oxidative portion represents a series of transaldolase and transketolase reactions, in which D-ribulose 5-phosphate is converted into β-D-fructofuranose 6-phosphate and D-glyceraldehyde 3-phosphate. As a result this pathway is a source of reducing power and is also important for the conversion of hexoses to pentoses. This pathway is usually understood to be cytosolic. However, it was shown in spinach that the complete set of pentose phosphate pathway enzymes could be found in the chloroplasts of leaf cells, whereas only enzymes covering the first two steps of the pathway could be found in the cytosol [PMID 12228497].
